Organism: Serilophus lunatus. Proteins placed by automatic annotation (unreviewed entries).

Sub-pathway: pyridoxine 5'-phosphate from D-erythrose 4-phosphate
Step 3 of 5: phosphoserine transaminase (EC 2.6.1.52). Genes: Psat1 (SERLUN_R08729, A0A7L1DFV4)
  O-phospho-L-serine + 2-oxoglutarate = 3-phosphooxypyruvate + L-glutamate [RHEA:14329]

Pathway: pyridoxine 5'-phosphate biosynthesis (cofactor biosynthesis) in Serilophus lunatus.
